Organism: Lactuca sativa
Source: MapMan bin assignment (PLAZA 5.0)

Genes assigned to this bin (42):
Lsat_1_v5_gn_1_5581, Lsat_1_v5_gn_1_5621, Lsat_1_v5_gn_2_103500, Lsat_1_v5_gn_2_125601, Lsat_1_v5_gn_2_128961, Lsat_1_v5_gn_2_50580, Lsat_1_v5_gn_2_76580, Lsat_1_v5_gn_2_76980, Lsat_1_v5_gn_2_86880, Lsat_1_v5_gn_3_54600, Lsat_1_v5_gn_3_76141, Lsat_1_v5_gn_3_76181, Lsat_1_v5_gn_4_168161, Lsat_1_v5_gn_4_179360, Lsat_1_v5_gn_4_30881, Lsat_1_v5_gn_4_57421, Lsat_1_v5_gn_4_74461, Lsat_1_v5_gn_5_173681, Lsat_1_v5_gn_5_178221, Lsat_1_v5_gn_6_100940, Lsat_1_v5_gn_6_100980, Lsat_1_v5_gn_6_2441, Lsat_1_v5_gn_6_90281, Lsat_1_v5_gn_7_16420, Lsat_1_v5_gn_7_77240,
Lsat_1_v5_gn_7_92500, Lsat_1_v5_gn_8_122180, Lsat_1_v5_gn_8_12360, Lsat_1_v5_gn_8_13161, Lsat_1_v5_gn_8_144061, Lsat_1_v5_gn_8_18540, Lsat_1_v5_gn_8_28181, Lsat_1_v5_gn_9_107241, Lsat_1_v5_gn_9_14760, Lsat_1_v5_gn_9_18180, Lsat_1_v5_gn_9_33140, Lsat_1_v5_gn_9_34320, Lsat_1_v5_gn_9_42801, Lsat_1_v5_gn_9_46580, Lsat_1_v5_gn_9_52180, Lsat_1_v5_gn_9_60720, Lsat_1_v5_gn_9_87761

MapMan bin: Enzyme classification > EC_1 oxidoreductases > EC_1.10 oxidoreductase acting on diphenol or related substance as donor
Identifier: 50.1.10
Parent bin: Enzyme classification > EC_1 oxidoreductases
